Organism: Blastomonas ursincola. Proteins placed by automatic annotation (unreviewed entries).

Sub-pathway: UDP-alpha-D-glucuronate from UDP-alpha-D-glucose
Step 1 of 1: UDP-glucose 6-dehydrogenase (EC 1.1.1.22). Genes: FG486_06685 (A0A7V8U8H0)
  UDP-alpha-D-glucose + 2 NAD(+) + H2O = UDP-alpha-D-glucuronate + 2 NADH + 3 H(+) [RHEA:23596]

Pathway: UDP-alpha-D-glucuronate biosynthesis (nucleotide-sugar biosynthesis) in Blastomonas ursincola.
